Organism: Glycine max
Source: MapMan bin assignment (PLAZA 5.0)

Ubiquitin adaptor protein (19):
Glyma.04G205800, Glyma.11G010100, Glyma.11G108102, Glyma.14G143000, LOC100777702, LOC100777747, LOC100778622, LOC100779405, LOC100784925, LOC100785131, LOC100788146, LOC100790484, LOC100792343, LOC100793134, LOC100795713, LOC100802949, LOC100803803, LOC100805762, LOC732580

Deubiquitination (10):
LOC100777366, LOC100795465, LOC100800636, LOC100802927, LOC100804754, LOC100806201, LOC100806590, LOC100807282, LOC100812784, LOC102667454

MapMan bin: Vesicle trafficking > endocytic trafficking > ubiquitylated cargo adaptation
Identifier: 22.4.3
Parent bin: Vesicle trafficking > endocytic trafficking
Child terms with annotated genes: Vesicle trafficking > endocytic trafficking > ubiquitylated cargo adaptation > ubiquitin adaptor protein (TOL) (19); Vesicle trafficking > endocytic trafficking > ubiquitylated cargo adaptation > cargo deubiquitination (10)
